ANKRD17
Organism: Homo sapiens

Predicted complexes listed under this subunit:
FGF17, ANKRD17 [hu.MAP3]
FGF17, ANKRD17, HOXA7 [hu.MAP3]